A KEGG organism pathway
Organism: Mycolicibacterium goodii (Prokaryotes > Bacteria > Actinomycetota > Mycolicibacterium)
Projected from a reference pathway through KEGG orthologs, so not all of it need apply to this organism.

Genes:
  AFA91_23780: anthranilate synthase component I [K01657; EC 4.1.3.27]
  AFA91_18880: phospho-2-dehydro-3-deoxyheptonate aldolase [K01626; EC 2.5.1.54]
  AFA91_25480: phospho-2-dehydro-3-deoxyheptonate aldolase [K01626; EC 2.5.1.54]
  AFA91_05885: phenazine biosynthesis protein PhzF [K06998; EC 5.3.3.17]
  AFA91_13715: Fis family transcriptional regulator [K07667]
  AFA91_31055: glutamate decarboxylase [K01580; EC 4.1.1.15]
  AFA91_20270: amino acid permease [K20265]
  AFA91_26915: amino acid permease [K20265]
  AFA91_04905: ABC transporter substrate-binding protein [K02055]
  AFA91_05410: ABC transporter substrate-binding protein [K02055]
  AFA91_16760: spermidine/putrescine ABC transporter substrate-binding protein [K02055]
  AFA91_04895: ABC transporter permease [K02053]
  AFA91_05420: ABC transporter permease [K02053]
  AFA91_09330: polyamine ABC transporter permease [K02053]
  AFA91_16750: spermidine/putrescine ABC transporter permease [K02053]
  AFA91_04900: ABC transporter permease [K02054]
  AFA91_09335: ABC transporter permease [K02054]
  AFA91_16755: spermidine/putrescine ABC transporter permease [K02054]
  AFA91_04890: spermidine/putrescine ABC transporter ATP-binding protein [K02052]
  AFA91_05425: spermidine/putrescine ABC transporter ATP-binding protein [K02052]
  AFA91_09325: ABC transporter ATP-binding protein [K02052]
  AFA91_16765: spermidine/putrescine ABC transporter ATP-binding protein [K02052]
  AFA91_12045: ABC transporter substrate-binding protein [K01999]
  AFA91_23630: transporter [K01999]
  AFA91_12050: inner-membrane translocator [K01997]
  AFA91_23625: branched-chain amino acid ABC transporter permease [K01997]
  AFA91_32575: ABC transporter permease [K01997]
  AFA91_12055: ABC transporter [K01995]
  AFA91_23620: branched-chain amino acid ABC transporter [K01998]
  AFA91_32580: ABC transporter permease [K01998]
  AFA91_23615: branched-chain amino acid ABC transporter ATP-binding protein [K01995]
  AFA91_32585: branched-chain amino acid ABC transporter ATP-binding protein [K01995]
  AFA91_12060: branched-chain amino acid ABC transporter ATPase [K01996]
  AFA91_23610: amino acid ABC transporter ATPase [K01996]
  AFA91_32590: ABC transporter ATP-binding protein [K01996]
  AFA91_19530: beta-lactamase [K13075; EC 3.1.1.81]
  AFA91_18835: long-chain fatty acid--CoA ligase [K01897; EC 6.2.1.3]
  AFA91_03175: Crp/Fnr family transcriptional regulator [K10914]
  AFA91_09950: Crp/Fnr family transcriptional regulator [K10914]
  AFA91_24450: 5-amino-6-(5-phosphoribosylamino)uracil reductase [K11752; EC 3.5.4.26, 1.1.1.193]
  AFA91_32740: hypothetical protein [K09936]
  AFA91_02350: ABC transporter substrate-binding protein [K02035]
  AFA91_03610: ABC transporter substrate-binding protein [K02035]
  AFA91_06385: ABC transporter substrate-binding protein [K02035]
  AFA91_10100: peptide ABC transporter substrate-binding protein [K02035]
  AFA91_15675: ABC transporter substrate-binding protein [K02035]
  AFA91_17785: ABC transporter substrate-binding protein [K02035]
  AFA91_18300: ABC transporter substrate-binding protein [K02035]
  AFA91_19255: hypothetical protein [K02035]
  AFA91_19900: hypothetical protein [K02035]
  AFA91_25045: hypothetical protein [K02035]
  AFA91_02360: peptide ABC transporter permease [K02033]
  AFA91_03615: ABC transporter permease [K02033]
  AFA91_06390: ABC transporter permease [K02033]
  AFA91_10105: ABC transporter permease [K02033]
  AFA91_15680: ABC transporter permease [K02033]
  AFA91_15710: nickel ABC transporter permease [K02033]
  AFA91_17790: peptide ABC transporter permease [K02033]
  AFA91_18295: glutathione ABC transporter permease [K02033]
  AFA91_19270: hypothetical protein [K02033]
  AFA91_02355: peptide ABC transporter permease [K02034]
  AFA91_03620: ABC transporter permease [K02034]
  AFA91_06395: peptide ABC transporter permease [K02034]
  AFA91_15685: peptide ABC transporter permease [K02034]
  AFA91_15705: peptide ABC transporter permease [K02034]
  AFA91_17795: peptide ABC transporter permease [K02034]
  AFA91_18290: ABC transporter permease [K02034]
  AFA91_19275: hypothetical protein [K02034]
  AFA91_19910: D-ala-D-ala transporter subunit [K02034]
  AFA91_02365: ABC transporter [K02031]
  AFA91_10115: peptide ABC transporter ATPase [K02031]
  AFA91_15690: ABC transporter ATP-binding protein [K02031]
  AFA91_15700: ABC transporter ATP-binding protein [K02031]
  AFA91_17800: ABC transporter ATP-binding protein [K02031]
  AFA91_18285: peptide ABC transporter ATPase [K02031]
  AFA91_19280: hypothetical protein [K02031]
  AFA91_19915: ABC transporter ATP-binding protein [K02031]
  AFA91_02370: peptide ABC transporter ATP-binding protein [K02032]
  AFA91_06405: peptide ABC transporter ATPase [K02032]
  AFA91_10120: peptide ABC transporter ATPase [K02032]
  AFA91_19265: hypothetical protein [K02032]
  AFA91_06765: protein translocase component YidC [K03217]
  AFA91_32170: preprotein translocase subunit SecE [K03073]
  AFA91_24360: preprotein translocase subunit SecG [K03075]
  AFA91_31480: preprotein translocase subunit SecY [K03076]
  AFA91_25060: preprotein translocase subunit YajC [K03210]
  secA (AFA91_21620): preprotein translocase subunit SecA [K03070; EC 7.4.2.8]
  AFA91_29515: preprotein translocase subunit SecA [K03070; EC 7.4.2.8]
  AFA91_27370: cell division protein FtsY [K03110]
  AFA91_27345: signal recognition particle [K03106; EC 3.6.5.4]

Name of this pathway: Quorum sensing - Mycolicibacterium goodii
KEGG pathway mgo02024
Class: Cellular Processes > Cellular community - prokaryotes
